Organism: Malus domestica
Source: MapMan bin assignment (PLAZA 5.0)

Genes assigned to this bin (2):
- MD02G1158400
- MD15G1273200

MapMan bin: Chromatin organisation > histone chaperone activities > histone chaperone (NASP)
Identifier: 12.2.5
Parent bin: Chromatin organisation > histone chaperone activities
